Herbaspirillum seropedicae Z67
==============================

Carbohydrate-active enzymes of this genome, by CAZy family (locus or protein name [GenBank protein]).
Taxonomy ID: 964
Lineage: cellular organisms; Bacteria; Pseudomonadati; Pseudomonadota; Betaproteobacteria; Burkholderiales; Oxalobacteraceae; Herbaspirillum
Glycoside Hydrolases (GH) in 30 proteins; GlycosylTransferases (GT) in 42 proteins; Carbohydrate Esterases (CE) in 4 proteins; Carbohydrate-Binding Modules (CBM) in 7 proteins

GH3 (2): ACP92_09670 [AKN65482.1]; ACP92_23910 [AKN67996.1]
GH13 (2): ACP92_12485 [AKN65968.1]; ACP92_11635 [AKN68203.1]
GH15 (1): ACP92_00970 [AKN63929.1]
GH23 (3): ACP92_09135 [AKN65379.1]; ACP92_21395 [AKN67555.1]; ACP92_17860 [AKN66935.1]
GH23+CBM50 (1): ACP92_17105 [AKN66795.1]
GH24 (1): ACP92_11835 [AKN65862.1]
GH31 (1): ACP92_20505 [AKN67400.1]
GH42 (1): ACP92_01350 [AKN63991.1]
GH73 (1): ACP92_10210 (FlgJ) [AKN65573.1]
GH77 (1): ACP92_12490 [AKN65969.1]
GH102 (1): ACP92_19395 [AKN67206.1]
GH103 (1): ACP92_04945 [AKN64622.1]
GH104 (1): ACP92_04525 [AKN64552.1]
GH166+CE21 (1): ACP92_21205 [AKN68369.1]
GH186 (3): ACP92_17250 (MdoG) [AKN66822.1]; ACP92_23915 (MdoG) [AKN67997.1]; ACP92_19620 [AKN67243.1]
GHnc (3): ACP92_04080 [AKN64474.1]; ACP92_13020 [AKN66056.1]; ACP92_23320 [AKN67890.1]
GHnc+GH13 (1): ACP92_11630 [AKN65828.1]
GT2 (5): ACP92_09980 [AKN65532.1]; ACP92_18475 [AKN67044.1]; ACP92_17245 [AKN66821.1]; ACP92_10420 [AKN65612.1]; ACP92_10040 [AKN65541.1]
GT4 (12): ACP92_21180 [AKN68365.1]; ACP92_21065 [AKN67499.1]; ACP92_22070 (fragment) [AKN67676.1]; ACP92_06275 [AKN64868.1]; ACP92_22085 [AKN67678.1]; ACP92_22095 [AKN67680.1]; ACP92_13775 [AKN66195.1]; ACP92_09960 [AKN65529.1]; ACP92_16130 (fragment) [AKN66614.1]; ACP92_21060 [AKN67498.1]; ACP92_13790 [AKN66198.1]; ACP92_13785 [AKN66197.1]
GT5 (1): ACP92_12510 [AKN65973.1]
GT8 (2): ACP92_17790 [AKN66921.1]; ACP92_17795 [AKN66922.1]
GT9 (1): ACP92_02360 [AKN64178.1]
GT14 (2): ACP92_10025 [AKN65538.1]; ACP92_09995 [AKN65534.1]
GT19 (1): ACP92_10930 [AKN65709.1]
GT20 (1): ACP92_00975 [AKN63930.1]
GT26 (1): ACP92_09985 [AKN68175.1]
GT28 (1): ACP92_01665 [AKN64050.1]
GT30 (1): ACP92_02370 [AKN64180.1]
GT41 (1): ACP92_12600 [AKN65987.1]
GT51 (4): ACP92_14720 [AKN68273.1]; ACP92_20870 [AKN68361.1]; ACP92_01995 [AKN64112.1]; ACP92_06970 [AKN64994.1]
GT83 (1): ACP92_10435 [AKN65615.1]
GT104 (1): ACP92_15365 [AKN66478.1]
GT119 (2): ACP92_23315 [AKN67889.1]; ACP92_01660 [AKN64049.1]
GT121 (3): ACP92_17800 [AKN66923.1]; ACP92_17775 [AKN68305.1]; ACP92_13860 [AKN66208.1]
GTnc (2): ACP92_13765 [AKN66193.1]; ACP92_13800 [AKN66199.1]
CE4 (1): ACP92_21260 [AKN67531.1]
CE9 (1): ACP92_22740 [AKN67792.1]
CE11 (1): ACP92_01700 [AKN64057.1]
CBM48+GH13 (4): ACP92_12495 [AKN65970.1]; ACP92_11640 [AKN65829.1]; ACP92_12500 [AKN65971.1]; ACP92_12505 [AKN65972.1]
CBM50 (2): ACP92_18965 [AKN67130.1]; ACP92_14830 [AKN66375.1]